Organism: Nonlabens tegetincola. Proteins placed by automatic annotation (unreviewed entries).

Member: methenyltetrahydrofolate cyclohydrolase (EC 3.5.4.9); methylenetetrahydrofolate dehydrogenase (NADP(+)) (EC 1.5.1.5). Genes: folD (JCM19294_874, A0A090Q5F0)
  (6R)-5,10-methenyltetrahydrofolate + H2O = (6R)-10-formyltetrahydrofolate + H(+) [RHEA:23700]
  (6R)-5,10-methylene-5,6,7,8-tetrahydrofolate + NADP(+) = (6R)-5,10-methenyltetrahydrofolate + NADPH [RHEA:22812]

Pathway: tetrahydrofolate interconversion (one-carbon metabolism) in Nonlabens tegetincola.
